Organism: Brachypodium distachyon
Source: MapMan bin assignment (PLAZA 5.0)

Genes assigned to this bin (3):
- LOC100833190 (60S ribosomal protein L9)
- LOC100834080 (60S ribosomal protein L9)
- LOC100845011 (60S ribosomal protein L9)

MapMan bin: Protein biosynthesis > ribosome biogenesis > large ribosomal subunit (LSU) > LSU proteome > component RPL9
Identifier: 17.1.2.1.8
Parent bin: Protein biosynthesis > ribosome biogenesis > large ribosomal subunit (LSU) > LSU proteome
